# Streptomycin biosynthesis - Vibrio owensii
KEGG pathway vow00521
Organism: Vibrio owensii (Prokaryotes > Bacteria > other Gammaproteobacteria > Vibrio)
The steps and any description are KEGG's general ones. This genome's genes are matched to them by orthology.
Class: Metabolism > Biosynthesis of other secondary metabolites

Streptomycin is an aminocyclitol-aminoglycoside antibiotic produced by Streptomyces griseus. Streptomycin consists of aminocyclitol (streptidine), 6-deoxyhexose (streptose), and N-methyl-L-glucosamine moieties, which are formed by independent biosynthetic pathways. All of the moieties are derived from D-glucose. The streptidine moiety is synthesized via myo-inositol, which is then oxidized at C-1 and transaminated to give scyllo-inosamine. After phosphorylation, the compound is transamidinated by arginine. The same procedure is repeated at the C-3 position. The streptose moiety is made from D-glucose via a dTDP-glucose pathway. The exact biosynthetic route for the N-methyl-L-glucosamine moiety is unknown, though the biosynthetic gene cluster have been proposed.

Reactions
- dTDP-glucose => dTDP-4-oxo-6-deoxy-D-glucose. dTDP-glucose <=> dTDP-4-oxo-6-deoxy-D-glucose + H2O (R06513, EC 4.2.1.46). Catalysed by dTDP-glucose 4,6-dehydratase: A9237_07015.
- D-Glucose 1-phosphate <=> D-Glucose 6-phosphate (R08639, EC 5.4.2.2). Catalysed by phosphoglucomutase: A9237_04100.
- 1D-myo-Inositol 3-phosphate => myo-Inositol. 1D-myo-Inositol 3-phosphate + H2O <=> myo-Inositol + Orthophosphate (R01187, EC 3.1.3.25). Catalysed by myo-inositol-1(or 4)-monophosphatase: A9237_05400.
- myo-Inositol => 2,4,6/3,5-Pentahydroxycyclohexanone. myo-Inositol + NAD+ <=> 2,4,6/3,5-Pentahydroxycyclohexanone + NADH + H+ (R01183, EC 1.1.1.18). Catalysed by myo-inositol 2-dehydrogenase / D-chiro-inositol 1-dehydrogenase: A9237_25130.
